Coenzyme A biosynthesis in Litoreibacter halocynthiae

Class: Cofactor biosynthesis. Proteins placed by automatic annotation (unreviewed entries).

Sub-pathway: CoA from (R)-pantothenate
Step 1 of 5: pantothenate kinase (EC 2.7.1.33). Genes: coaX (BDE40_1647, A0A4R7LJV8)
  (R)-pantothenate + ATP = (R)-4'-phosphopantothenate + ADP + H(+) [RHEA:16373]
Step 3 of 5: phosphopantothenoylcysteine decarboxylase (EC 4.1.1.36); phosphopantothenate--cysteine ligase (CTP) (EC 6.3.2.5). Genes: coaBC (BDE40_0114, A0A4R7LQ14)
  N-[(R)-4-phosphopantothenoyl]-L-cysteine + H(+) = (R)-4'-phosphopantetheine + CO2 [RHEA:16793]
  (R)-4'-phosphopantothenate + L-cysteine + CTP = N-[(R)-4-phosphopantothenoyl]-L-cysteine + CMP + diphosphate + H(+) [RHEA:19397]
Step 4 of 5: pantetheine-phosphate adenylyltransferase (EC 2.7.7.3). Genes: coaD (BDE40_0917, A0A4R7LNJ4)
  (R)-4'-phosphopantetheine + ATP + H(+) = 3'-dephospho-CoA + diphosphate [RHEA:19801]
Step 5 of 5: dephospho-CoA kinase (EC 2.7.1.24). Genes: coaE (BDE40_3466, A0A4R7LDU0)
  3'-dephospho-CoA + ATP = ADP + CoA + H(+) [RHEA:18245]
